Organism: Cercospora berteroae. Proteins placed by automatic annotation (unreviewed entries).

Other members. Genes: CBER1_01784 (A0A2S6CAB5), CBER1_11294 (A0A2S6CLF7)

Pathway: protein neddylation (protein modification) in Cercospora berteroae.
